(R,R)-butane-2,3-diol biosynthesis in Serratia odorifera DSM 4582

Class: Polyol metabolism. Proteins placed by automatic annotation (unreviewed entries).

Sub-pathway: (R,R)-butane-2,3-diol from pyruvate
Step 2 of 3: acetolactate decarboxylase (EC 4.1.1.5). Genes: budA (HMPREF0758_2669, D4E3B9)
  (2S)-2-acetolactate + H(+) = (R)-acetoin + CO2 [RHEA:21580]
